L-lysine degradation via saccharopine pathway in Peribacillus cavernae

Class: Amino-acid degradation. Proteins placed by automatic annotation (unreviewed entries).

Sub-pathway: glutaryl-CoA from L-lysine
Step 6 of 6: dihydrolipoyllysine-residue succinyltransferase (EC 2.3.1.61). Genes: odhB (ELQ35_00080, A0A433HW57)
  N(6)-[(R)-dihydrolipoyl]-L-lysyl-[protein] + succinyl-CoA = N(6)-[(R)-S(8)-succinyldihydrolipoyl]-L-lysyl-[protein] + CoA [RHEA:15213]
